Base excision repair - Cellulophaga omnivescoria
KEGG pathway comn03410
Organism: Cellulophaga omnivescoria (Prokaryotes > Bacteria > Bacteroidota > Cellulophaga)
Projected from a reference pathway through KEGG orthologs, so not all of it need apply to this organism.
Only part of this genome's gene assignments is listed here.
Class: Genetic Information Processing > Replication and repair

Base excision repair (BER) is the predominant DNA damage repair pathway for the processing of small base lesions, derived from oxidation and alkylation damages. BER is normally defined as DNA repair initiated by lesion-specific DNA glycosylases and completed by either of the two sub-pathways: short-patch BER where only one nucleotide is replaced and long-patch BER where 2-13 nucleotides are replaced. Each sub-pathway of BER relies on the formation of protein complexes that assemble at the site of the DNA lesion and facilitate repair in a coordinated fashion. This process of complex formation appears to provide an increase in specificity and efficiency to the BER pathway, thereby facilitating the maintenance of genome integrity by preventing the accumulation of highly toxic repair intermediates.

Genes:
* PBN93_04445: DNA-3-methyladenine glycosylase I [K01246; EC 3.2.2.20]
* ligA (PBN93_16255): DNA ligase (NAD+) [K01972; EC 6.5.1.2]
* polA (PBN93_09135): DNA polymerase I [K02335; EC 2.7.7.7]
* mutY (PBN93_05035): A/G-specific adenine glycosylase [K03575; EC 3.2.2.31]
* recJ (PBN93_05855): single-stranded-DNA-specific exonuclease [K07462; EC 3.1.-.-]
